# Carbon fixation pathways in prokaryotes - Desulfovibrio aminophilus
KEGG pathway dami00720
Organism: Desulfovibrio aminophilus (Prokaryotes > Bacteria > Thermodesulfobacteriota > Desulfovibrio)
The steps and any description are KEGG's general ones. This genome's genes are matched to them by orthology.
Only part of this genome's gene assignments is listed here.
Class: Metabolism > Energy metabolism

[Reactions]
Fumarate <=> (S)-Malate. (S)-Malate <=> Fumarate + H2O (R01082, EC 4.2.1.2). Catalysed by fumarate hydratase subunit beta: ACEB74_05105.
